# Phytohormone action > gibberellin > perception and signal transduction > receptor protein (GID1)

Organism: Tripterygium wilfordii
Source: MapMan bin assignment (PLAZA 5.0)

Genes assigned to this bin (4):
- TWI36G1406
- TWI59G1344
- TWI56G0238
- TWI23G0864

Identifier: 11.6.2.1
Parent bin: Phytohormone action > gibberellin > perception and signal transduction
